Organism: Sphingobium indicum BiD32. Proteins placed by automatic annotation (unreviewed entries).

Member: gamma-glutamyltransferase (EC 2.3.2.2); glutathione gamma-glutamate hydrolase (EC 3.4.19.13). Genes: EBBID32_15420 (N1MP52)
  an N-terminal (5-L-glutamyl)-[peptide] + an alpha-amino acid = 5-L-glutamyl amino acid + an N-terminal L-alpha-aminoacyl-[peptide] [RHEA:23904]
  an S-substituted glutathione + H2O = an S-substituted L-cysteinylglycine + L-glutamate [RHEA:59468]
  glutathione + H2O = L-cysteinylglycine + L-glutamate [RHEA:28807]
Member: glutathione gamma-glutamate hydrolase (EC 3.4.19.13); gamma-glutamyltransferase (EC 2.3.2.2). Genes: EBBID32_25130 (N1MR85)
  an S-substituted glutathione + H2O = an S-substituted L-cysteinylglycine + L-glutamate [RHEA:59468]
  an N-terminal (5-L-glutamyl)-[peptide] + an alpha-amino acid = 5-L-glutamyl amino acid + an N-terminal L-alpha-aminoacyl-[peptide] [RHEA:23904]
  glutathione + H2O = L-cysteinylglycine + L-glutamate [RHEA:28807]

Pathway: glutathione metabolism (sulfur metabolism) in Sphingobium indicum BiD32.
